S-adenosylmethioninamine biosynthesis in Electrophorus electricus

Class: Amine and polyamine biosynthesis. Proteins placed by automatic annotation (unreviewed entries).

Sub-pathway: S-adenosylmethioninamine from S-adenosyl-L-methionine
Step 1 of 1: adenosylmethionine decarboxylase (EC 4.1.1.50). Genes: AMD1 (A0A4W4E756)
  S-adenosyl-L-methionine + H(+) = S-adenosyl 3-(methylsulfanyl)propylamine + CO2 [RHEA:15981]
